RNA biosynthesis > RNA polymerase II-dependent transcription > transcription co-activation > SAGA complex > component CHR5
Ananas comosus, MapMan bin assignment (PLAZA 5.0)

Identifier: 15.3.4.3.4
Parent bin: RNA biosynthesis > RNA polymerase II-dependent transcription > transcription co-activation > SAGA complex

Genes assigned to this bin (1):
- LOC109724328 (protein CHROMATIN REMODELING 5)
